Pathway: Lysine degradation - Pedobacter steynii
KEGG pathway psty00310
Organism: Pedobacter steynii (Prokaryotes > Bacteria > Bacteroidota > Pedobacter)
Genes are placed on KEGG's reference pathway by orthology. The organism may not use every step.
Class: Metabolism > Amino acid metabolism

## Reactions
- 5-Oxopentanoate <=> Glutarate. 5-Oxopentanoate + NAD+ + H2O <=> Glutarate + NADH + H+ (R02401, EC 1.2.1.20). Catalysed by succinate-semialdehyde dehydrogenase / glutarate-semialdehyde dehydrogenase: BFS30_20215.
- Glutaryl-CoA => Crotonoyl-CoA. Glutaryl-CoA + Electron-transferring flavoprotein <=> Crotonoyl-CoA + Reduced electron-transferring flavoprotein + CO2 (R02488, EC 1.3.8.6). Catalysed by glutaryl-CoA dehydrogenase: BFS30_20355, BFS30_04180.
- Acetoacetyl-CoA => Acetyl-CoA. 2 Acetyl-CoA <=> CoA + Acetoacetyl-CoA (R00238, EC 2.3.1.9). Catalysed by acetyl-CoA C-acetyltransferase: BFS30_17770.
- L-2-Aminoadipate 6-semialdehyde <=> L-2-Aminoadipate (R13037). Catalysed by L-aminoadipate-semialdehyde dehydrogenase: BFS30_06065.
- [Dihydrolipoyllysine-residue succinyltransferase] S-glutaryldihydrolipoyllysine => Glutaryl-CoA. Glutaryl-CoA + Enzyme N6-(dihydrolipoyl)lysine <=> CoA + [Dihydrolipoyllysine-residue succinyltransferase] S-glutaryldihydrolipoyllysine (R02571, EC 2.3.1.61). Catalysed by 2-oxoglutarate dehydrogenase E2 component (dihydrolipoamide succinyltransferase): BFS30_26545, BFS30_07620.
- Enzyme N6-(dihydrolipoyl)lysine => Enzyme N6-(lipoyl)lysine. Enzyme N6-(dihydrolipoyl)lysine + NAD+ <=> Enzyme N6-(lipoyl)lysine + NADH + H+ (R07618, EC 1.8.1.4). Catalysed by dihydrolipoyl dehydrogenase: BFS30_16640, BFS30_07640.
- 4-Trimethylammoniobutanal => 4-Trimethylammoniobutanoate. 4-Trimethylammoniobutanal + NAD+ + H2O <=> 4-Trimethylammoniobutanoate + NADH + H+ (R03283, EC 1.2.1.3). Catalysed by aldehyde dehydrogenase (NAD+): BFS30_05410.
